Complex: Predicted complex CCNK-CDK12-CDK13-GTF2F2
Organism: Homo sapiens
Complex Portal accession: CPX-19559

Components:
- CCNK (Cyclin-K, UniProt O75909)
- GTF2F2 (General transcription factor IIF subunit 2, UniProt P13984)
- CDK13 (Cyclin-dependent kinase 13, UniProt Q14004)
- CDK12 (Cyclin-dependent kinase 12, UniProt Q9NYV4)

hu.MAP: huMAP3_00159.1
Evidence: machine learning method evidence used in automatic assertion (ECO:0008004)